# Nucleocytoplasmic transport - Musca domestica (house fly)
KEGG pathway mde03013
Organism: Musca domestica (house fly) (Eukaryotes > Animals > Insects > Diptera)
Derived from the reference map by orthology, which does not show that the pathway is active here.
Class: Genetic Information Processing > Translation

Genes
* 101900530: aladin [K14320]
* 101896661: uncharacterized protein LOC101896661 isoform X1 [K14321]
* Gle1 (101891447): mRNA export factor Gle1 [K18723]
* 101888077: DEAD-box helicase Dbp80 [K18655; EC 5.6.2.7]
* 101900579: DEAD-box helicase Dbp80-like [K18655; EC 5.6.2.7]
* Rae1 (101888786): protein Rae1 [K14298]
* Nup98-96 (101893500): nuclear pore complex protein Nup98-Nup96 [K14297]
* Nup214 (101901294): nuclear pore complex protein Nup214 [K14317]
* mbo (101900483): nuclear pore complex protein Nup88 [K14318]
* Nup358 (101894523): E3 SUMO-protein ligase RanBP2 [K12172; EC 2.3.2.-]
* RanGAP (101892426): ran GTPase-activating protein [K14319]
* lwr (101894488): SUMO-conjugating enzyme UBC9-B [K10577]
* 101894436: small ubiquitin-related modifier 3 [K12160]
* 131800397: small ubiquitin-related modifier 3-like [K12160]
* Nup160 (101891456): nuclear pore complex protein Nup160 homolog [K14303]
* Nup75 (101887727): nuclear pore complex protein Nup75 [K14304]
* Sec13 (101892738): protein SEC13 homolog [K14004]
* Nup107 (101888053): nuclear pore complex protein Nup107 [K14301]
* Nup133 (101897026): nuclear pore complex protein Nup133 [K14300]
* 101893640: nucleoporin seh1 [K14299]
* 131804742: nucleoporin seh1-like [K14299]
* 101889991: nucleoporin Nup43 [K14305]
* 131802401: nucleoporin Nup43-like [K14305]
* 101895467: nucleoporin Nup37 [K14302]
* 131802953: nucleoporin Nup37-like [K14302]
* Elys (101888668): protein ELYS homolog [K25129]
* Nup62 (101892692): nuclear pore glycoprotein p62 [K14306]
* Nup58 (101893590): nuclear pore complex protein Nup58 [K14307]
* 101890155: LOW QUALITY PROTEIN: probable nucleoporin Nup54 [K14308]
* 101895097: probable nucleoporin Nup54 isoform X1 [K14308]
* 131800749: LOW QUALITY PROTEIN: probable nucleoporin Nup54 [K14308]
* 131803937: probable nucleoporin Nup54 isoform X1 [K14308]
* Nup205 (101888321): nuclear pore complex protein Nup205 [K14310]
* Nup188 (101896144): nucleoporin Nup188 [K14311]
* Nup154 (101898679): nuclear pore complex protein Nup154 isoform X1 [K14312]
* 101895022: nuclear pore complex protein Nup93-1 [K14309]
* 101898317: nucleoporin Nup35 [K14313]
* 131800759: nucleoporin Nup35-like [K14313]
* Ndc1 (101897357): nucleoporin Ndc1 [K14315]
* 101891849: nuclear pore membrane glycoprotein 210 [K14314]
* 131800517: nuclear pore membrane glycoprotein 210-like isoform X1 [K14314]
* 131807225: LOW QUALITY PROTEIN: serine-rich adhesin for platelets-like [K14316]
* Kr-h2 (101895049): Krueppel homolog 2 [K20724]
* 101893098: nucleoprotein TPR [K09291]
* 131803647: nucleoprotein TPR-like [K09291]
* 101890991: nuclear pore complex protein Nup50 [K14295]
* 131803717: nuclear pore complex protein Nup50-like [K14295]
* Nup153 (101887623): nuclear pore complex protein Nup153 isoform X1 [K14296]
* Pen (101892110): importin subunit alpha [K15043]
* Kap-alpha3 (101890236): importin subunit alpha-3 [K23583]
* 101899686: importin subunit alpha-6 [K15042]
* 131805657: importin subunit alpha-7-like isoform X1 [K15042]
* Fs(2)Ket (101901634): importin subunit beta [K14293]
* Tnpo (101892241): transportin-1 [K18752]
* Tnpo-SR (101889273): transportin-3 [K15436]
* 101899149: importin-4 [K20221]
* Karybeta3 (101893793): importin-5 [K20222]
* 101895177: importin-7 [K20223]
* msk (131806933): importin-7 [K20223]
* Ipo9 (101888409): importin-9 [K20224]
* Impbeta11 (101899154): importin-11 [K25201]
* cdm (101898185): importin-13 [K25202]
* Snup (101898965): snurportin-1 [K13151]
* 101900278: uncharacterized protein LOC101900278 [K13151]
* emb (101896950): exportin-1 [K14290]
* 131806653: LOW QUALITY PROTEIN: exportin-1-like [K14290]
* Cse1 (101894682): exportin-2 [K18423]
* Ranbp21 (101895229): exportin-5 [K14289]
* ebo (101889120): exportin-6 [K25204]
* Ranbp16 (101887629): ran-binding protein 16 [K18460]
* Ran (101897713): GTP-binding nuclear protein Ran [K07936]
* eEF1alpha2 (101896532): elongation factor 1-alpha 2 [K03231]
* eEF1alpha1 (101899175): elongation factor 1-alpha 1 [K03231]
* 101887254: phosphorylated adapter RNA export protein isoform X1 [K14291]
* 131801355: phosphorylated adapter RNA export protein-like [K14291]
* Cbp80 (101899892): nuclear cap-binding protein subunit 1 [K12882]
* 101888112: nuclear cap-binding protein subunit 2B [K12883]
* 131800662: nuclear cap-binding protein subunit 2B [K12883]
* 101897144: 60S ribosomal export protein NMD3 [K07562]
* 101897324: 60S ribosomal export protein NMD3 isoform X1 [K07562]
* 101888566: RNA-binding protein 8A [K12876]
* 131803888: RNA-binding protein 8A [K12876]
* mago (101891779): protein mago nashi [K12877]
* btz (101889268): protein CASC3 [K14323]
* 101897611: eukaryotic initiation factor 4A-III [K13025; EC 5.6.2.7]
* Acn (101894106): apoptotic chromatin condensation inducer in the nucleus [K12875]
* Bin1 (101894277): histone deacetylase complex subunit SAP18 [K14324]
* RnpS1 (101897098): RNA-binding protein with serine-rich domain 1-B [K14325]
* 101896963: pinin [K13114]
* 131803009: pinin-like [K13114]
* 131803292: pinin-like [K13114]
* Ref1 (101895626): THO complex subunit 4 [K12881]
* Upf1 (101899363): regulator of nonsense transcripts 1 homolog [K14326; EC 5.6.2.5, 5.6.2.3]
* Upf2 (101887325): regulator of nonsense transcripts 2 [K14327]
* Upf3 (101889851): regulator of nonsense transcripts 3B [K14328]
* sbr (101892060): nuclear RNA export factor 1 isoform X1 [K14284]
* Nxt1 (101898480): NTF2-related export protein [K14285]
* Hel25E (101896679): LOW QUALITY PROTEIN: ATP-dependent RNA helicase WM6 [K12812; EC 5.6.2.7]
* Srrm1 (101900753): serine/arginine repetitive matrix protein 1 [K13171]
* Pym (101889183): partner of Y14 and mago [K14294]
* Hpr1 (101897929): THO complex subunit 1 [K12878]
* 101887538: THO complex subunit 2 [K12879]
* 101891423: THO complex subunit 2 [K12879]
* thoc5 (101897103): THO complex subunit 5 [K13174]
* 101889538: THO complex subunit 6 [K13175]
* 131807175: THO complex subunit 6-like [K13175]
* thoc7 (101890417): THO complex protein 7 [K13176]
* tex (101900666): THO complex subunit 3 [K12880]
